Oxidative phosphorylation - Agromyces soli
KEGG pathway asoi00190
Organism: Agromyces soli (Prokaryotes > Bacteria > Actinomycetota > Agromyces)
Derived from the reference map by orthology, which does not show that the pathway is active here.
Class: Metabolism > Energy metabolism

Reactions
- Succinate + Quinone => Fumarate + Hydroquinone. Quinone + Succinate <=> Hydroquinone + Fumarate (R02164, EC 1.3.5.1). Catalysed by succinate dehydrogenase flavoprotein subunit: sdhA (MTP13_17560), MTP13_11625; succinate dehydrogenase iron-sulfur subunit: MTP13_17565; succinate dehydrogenase cytochrome b subunit: sdhC (MTP13_17550); succinate dehydrogenase membrane anchor subunit: MTP13_17555.

Other genes on the map
- MTP13_17790: NAD(P)/FAD-dependent oxidoreductase [K03885; EC 1.6.5.9]
- MTP13_14425: Rieske 2Fe-2S domain-containing protein [K03890; EC 7.1.1.8]
- MTP13_14430: cytochrome bc complex cytochrome b subunit [K03891; EC 7.1.1.8]
- MTP13_14420: cytochrome c [K03889; EC 7.1.1.8]
- MTP13_13805: heme o synthase [K02257; EC 2.5.1.141]
- MTP13_14440: cytochrome c oxidase subunit 4 [K27109; EC 7.1.1.9]
- MTP13_14415: heme-copper oxidase subunit III [K02276; EC 7.1.1.9]
- ctaD (MTP13_14445): cytochrome c oxidase subunit I [K02274; EC 7.1.1.9]
- coxB (MTP13_14450): cytochrome c oxidase subunit II [K02275; EC 7.1.1.9]
- MTP13_13810: COX15/CtaA family protein [K02259; EC 1.17.99.9]
- MTP13_15085: cytochrome ubiquinol oxidase subunit I [K00425; EC 7.1.1.7]
- cydB (MTP13_15080): cytochrome d ubiquinol oxidase subunit II [K00426; EC 7.1.1.7]
- atpA (MTP13_16610): F0F1 ATP synthase subunit alpha [K02111; EC 7.1.2.2, 7.2.2.1]
- atpD (MTP13_16600): F0F1 ATP synthase subunit beta [K02112; EC 7.1.2.2, 7.2.2.1]
- MTP13_16605: F0F1 ATP synthase subunit gamma [K02115]
- MTP13_16615: F0F1 ATP synthase subunit delta [K02113]
- MTP13_16595: F0F1 ATP synthase subunit epsilon [K02114]
- atpB (MTP13_16630): F0F1 ATP synthase subunit A [K02108]
- MTP13_16620: F0F1 ATP synthase subunit B [K02109]
- atpE (MTP13_16625): ATP synthase F0 subunit C [K02110]
- ppa (MTP13_08610): inorganic diphosphatase [K01507; EC 3.6.1.1]
- MTP13_10010: RNA degradosome polyphosphate kinase [K00937; EC 2.7.4.1]

Modules complete in this genome
- Succinate dehydrogenase, prokaryotes (M00149)
- Cytochrome bc1 complex respiratory unit (M00151)
- Cytochrome c oxidase, prokaryotes (M00155)
- F-type ATPase, prokaryotes and chloroplasts (M00157)
